L-histidine biosynthesis in Campylobacter corcagiensis

Class: Amino-acid biosynthesis. Proteins placed by automatic annotation (unreviewed entries).

Sub-pathway: L-histidine from 5-phospho-alpha-D-ribose 1-diphosphate
Step 1 of 9: ATP phosphoribosyltransferase (EC 2.4.2.17). Genes: hisG (IMC76_02195, A0A7M1LI36)
  1-(5-phospho-beta-D-ribosyl)-ATP + diphosphate = 5-phospho-alpha-D-ribose 1-diphosphate + ATP [RHEA:18473]
Step 3 of 9: phosphoribosyl-AMP cyclohydrolase (EC 3.5.4.19); phosphoribosyl-ATP diphosphatase (EC 3.6.1.31). Genes: hisI (IMC76_02880, A0A7M1LH47)
  1-(5-phospho-beta-D-ribosyl)-5'-AMP + H2O = 1-(5-phospho-beta-D-ribosyl)-5-[(5-phospho-beta-D-ribosylamino)methylideneamino]imidazole-4-carboxamide [RHEA:20049]
  1-(5-phospho-beta-D-ribosyl)-ATP + H2O = 1-(5-phospho-beta-D-ribosyl)-5'-AMP + diphosphate + H(+) [RHEA:22828]
Step 4 of 9: 1-(5-phosphoribosyl)-5-[(5-phosphoribosylamino)methylideneamino]imidazole-4-carboxamide isomerase (EC 5.3.1.16). Genes: hisA (IMC76_02060, A0A7M1LGC5)
  1-(5-phospho-beta-D-ribosyl)-5-[(5-phospho-beta-D-ribosylamino)methylideneamino]imidazole-4-carboxamide = 5-[(5-phospho-1-deoxy-D-ribulos-1-ylimino)methylamino]-1-(5-phospho-beta-D-ribosyl)imidazole-4-carboxamide [RHEA:15469]
Step 5 of 9: imidazole glycerol-phosphate synthase (EC 4.3.2.10). Genes: hisF (IMC76_03495, A0A7M1LH07)
  5-[(5-phospho-1-deoxy-D-ribulos-1-ylimino)methylamino]-1-(5-phospho-beta-D-ribosyl)imidazole-4-carboxamide + L-glutamine = D-erythro-1-(imidazol-4-yl)glycerol 3-phosphate + 5-amino-1-(5-phospho-beta-D-ribosyl)imidazole-4-carboxamide + L-glutamate + H(+) [RHEA:24793]
Step 6 of 9: imidazoleglycerol-phosphate dehydratase (EC 4.2.1.19). Genes: hisB (IMC76_00650, A0A7M1LGC3)
  D-erythro-1-(imidazol-4-yl)glycerol 3-phosphate = 3-(imidazol-4-yl)-2-oxopropyl phosphate + H2O [RHEA:11040]
Step 7 of 9: histidinol-phosphate transaminase (EC 2.6.1.9). Genes: hisC (IMC76_02610, A0A7M1LHA0)
  L-histidinol phosphate + 2-oxoglutarate = 3-(imidazol-4-yl)-2-oxopropyl phosphate + L-glutamate [RHEA:23744]
Step 9 of 9: histidinol dehydrogenase (EC 1.1.1.23). Genes: hisD (IMC76_07180, A0A7M1LGI9)
  L-histidinol + 2 NAD(+) + H2O = L-histidine + 2 NADH + 3 H(+) [RHEA:20641]
